Putrescine degradation in Picathartes gymnocephalus

Class: Amine and polyamine degradation. Proteins placed by automatic annotation (unreviewed entries).

Sub-pathway: N-acetylputrescine from putrescine
Step 1 of 1: diamine N-acetyltransferase (EC 2.3.1.57). Genes: Sat1 (PICGYM_R02810, A0A851B7X3)
  an alkane-alpha,omega-diamine + acetyl-CoA = an N-acetylalkane-alpha,omega-diamine + CoA + H(+) [RHEA:11116]
  spermidine + acetyl-CoA = N(1)-acetylspermidine + CoA + H(+) [RHEA:28150]
  spermine + acetyl-CoA = N(1)-acetylspermine + CoA + H(+) [RHEA:33099]
